A KEGG organism pathway
Organism: Clostridium estertheticum (Prokaryotes > Bacteria > Clostridia > Clostridium)
The steps and any description are KEGG's general ones. This genome's genes are matched to them by orthology.

Genes
A7L45_01170: undecaprenyl-phosphate alpha-N-acetylglucosaminyl 1-phosphate transferase [K02851; EC 2.7.8.33, 2.7.8.35]
A7L45_03335: transcriptional regulator [K19294]
A7L45_10380: alginate O-acetyltransferase [K19294]
A7L45_01400: serine O-acetyltransferase [K00640; EC 2.3.1.30]
A7L45_18610: hypothetical protein [K13663; EC 2.3.1.-]

This pathway is Exopolysaccharide biosynthesis - Clostridium estertheticum.
KEGG pathway ceu00543
Class: Metabolism > Glycan biosynthesis and metabolism
